Organism: Rattus norvegicus (translated from human by orthology)
Evidence: text mining, prediction, high-throughput screens or automatic expansion of pathway diagrams; not curated as such by hand

Text-mined or predicted regulation:
- Transcription factors without a cited paper, each regulates transcription of [this gene product]: Egr1, Tfap2c [PAZAR, DoRothEA confidence D]; Gata2 [HOCOMOCO, PAZAR, DoRothEA confidence C]

Target: Ccin
Identifier: Q5XI58
Protein name: Calicin